L-asparagine biosynthesis in Clostridium thermopalmarium DSM 5974

Class: Amino-acid biosynthesis. Proteins placed by automatic annotation (unreviewed entries).

Sub-pathway: L-asparagine from L-aspartate (ammonia route)
Step 1 of 1: aspartate--ammonia ligase (EC 6.3.1.1). Genes: asnA (CPAL_26140, A0A2T0AKI7)
  L-aspartate + NH4(+) + ATP = L-asparagine + AMP + diphosphate + H(+) [RHEA:11372]
